# Ascorbate and aldarate metabolism - Shinella zoogloeoides
KEGG pathway szo00053
Organism: Shinella zoogloeoides (Prokaryotes > Bacteria > Alphaproteobacteria > Shinella)
Projected from a reference pathway through KEGG orthologs, so not all of it need apply to this organism.
Class: Metabolism > Carbohydrate metabolism

[Reactions]
L-Gulonate <=> L-Gulono-1,4-lactone. L-Gulono-1,4-lactone + H2O <=> L-Gulonate (R02933, EC 3.1.1.17). Catalysed by gluconolactonase: K8M09_20325.
L-Galactose => L-Galactono-1,4-lactone. L-Galactose + NAD+ <=> L-Galactono-1,4-lactone + NADH + H+ (R07675, EC 1.1.1.122). Catalysed by D-threo-aldose 1-dehydrogenase: K8M09_17380.
D-Glucuronolactone <=> D-Glucarate. D-Glucuronolactone + NAD+ + 2 H2O <=> D-Glucarate + NADH + H+ (R02957, EC 1.2.1.3). Catalysed by aldehyde dehydrogenase (NAD+): K8M09_20110.
5-Dehydro-4-deoxy-D-glucarate <=> 2,5-Dioxopentanoate. 5-Dehydro-4-deoxy-D-glucarate <=> 2,5-Dioxopentanoate + H2O + CO2 (R02279, EC 4.2.1.41). Catalysed by 5-dehydro-4-deoxyglucarate dehydratase: kdgD (K8M09_21615).
2,5-Dioxopentanoate <=> 2-Oxoglutarate. 2,5-Dioxopentanoate + NADP+ + H2O <=> 2-Oxoglutarate + NADPH + H+ (R00264, EC 1.2.1.26, 1.2.1.3). Catalysed by aldehyde dehydrogenase (NAD+): K8M09_20110; 2,5-dioxopentanoate dehydrogenase: K8M09_18885.
D-Galacturonate => D-Galactaro-1,5-lactone. D-Galacturonate + NAD+ <=> D-Galactaro-1,5-lactone + NADH + H+ (R10841, EC 1.1.1.203). Catalysed by uronate dehydrogenase: K8M09_21600.
D-Galactaro-1,5-lactone <=> D-Galactaro-1,4-lactone (R10846, EC 5.4.1.4). Catalysed by D-galactarolactone isomerase: K8M09_21625.
D-Galactaro-1,4-lactone <=> 5-Dehydro-4-deoxy-D-glucarate (R10847, EC 5.5.1.27). Catalysed by D-galactarolactone cycloisomerase: K8M09_21620.
L-Arabinonate <=> 2-Dehydro-3-deoxy-L-arabinonate. L-Arabinonate <=> 2-Dehydro-3-deoxy-L-arabinonate + H2O (R02522, EC 4.2.1.25). Catalysed by L-arabonate dehydrase: K8M09_18140.
3-Dehydro-L-gulonate => 3-Dehydro-L-gulonate 6-phosphate. 3-Dehydro-L-gulonate + ATP <=> 3-Dehydro-L-gulonate 6-phosphate + ADP (R07127, EC 2.7.1.53). Catalysed by L-xylulokinase: K8M09_19750, K8M09_21750.
